Glycolysis in Comamonas terrigena

Class: Carbohydrate degradation. Proteins placed by automatic annotation (unreviewed entries).

Sub-pathway: D-glyceraldehyde 3-phosphate and glycerone phosphate from D-glucose
Step 2 of 4: glucose-6-phosphate isomerase (EC 5.3.1.9). Genes: pgi (CRM82_06015, A0A2A7USK0), pgi (CRM82_16075, A0A2A7UXL4)
  alpha-D-glucose 6-phosphate = beta-D-fructose 6-phosphate [RHEA:11816]
Step 3 of 4: 6-phosphofructokinase (EC 2.7.1.11). Genes: pfkA (CRM82_19940, A0A2A7UZF6)
  beta-D-fructose 6-phosphate + ATP = beta-D-fructose 1,6-bisphosphate + ADP + H(+) [RHEA:16109]
Step 4 of 4: fructose-bisphosphate aldolase (EC 4.1.2.13). Genes: CRM82_02085 (A0A2A7UQF8)
  beta-D-fructose 1,6-bisphosphate = D-glyceraldehyde 3-phosphate + dihydroxyacetone phosphate [RHEA:14729]

Sub-pathway: D-glyceraldehyde 3-phosphate from glycerone phosphate
Step 1 of 1: triose-phosphate isomerase (EC 5.3.1.1). Genes: tpiA (CRM82_08305, A0A2A7V030)
  D-glyceraldehyde 3-phosphate = dihydroxyacetone phosphate [RHEA:18585]

Sub-pathway: pyruvate from D-glyceraldehyde 3-phosphate
Step 2 of 5: phosphoglycerate kinase (EC 2.7.2.3). Genes: pgk (CRM82_02460, A0A2A7UQS6)
  (2R)-3-phosphoglycerate + ATP = (2R)-3-phospho-glyceroyl phosphate + ADP [RHEA:14801]
Step 3 of 5: phosphoglycerate mutase (2,3-diphosphoglycerate-dependent) (EC 5.4.2.11); phosphoglycerate mutase (2,3-diphosphoglycerate-independent) (EC 5.4.2.12). Genes: gpmA (CRM82_07950, A0A2A7UTE9)
  (2R)-2-phosphoglycerate = (2R)-3-phosphoglycerate [RHEA:15901]
Step 4 of 5: phosphopyruvate hydratase (EC 4.2.1.11). Genes: eno (CRM82_09020, A0A2A7UTU3)
  (2R)-2-phosphoglycerate = phosphoenolpyruvate + H2O [RHEA:10164]
Step 5 of 5: pyruvate kinase (EC 2.7.1.40). Genes: pyk (CRM82_02090, A0A2A7UZY3)
  pyruvate + ATP = phosphoenolpyruvate + ADP + H(+) [RHEA:18157]
